EMBL GEMs Algoriphagus machipongonensis PR1: Oxidative Phosphorylation
Organism: Algoriphagus machipongonensis PR1
10 reactions and 16 genes.
The model file names no subsystems; reactions are grouped by the subsystem or pathway that their identifiers have in BiGG, VMH, KEGG or MetaCyc, so a group may be only a fragment of its pathway.

1. Glucose dehydrogenase (ubiquinone-8 as acceptor) (GLCDe)
   Ubiquinone-8 [cytosol] + D-Glucose [extracellular space] + H2O [extracellular space] => Ubiquinol-8 [cytosol] + D-Gluconate [extracellular space] + H+ [extracellular space]
   Genes: WP_008203192.1

2. Glucose dehydrogenase (ubiquinone-8 as acceptor) (periplasm) (GLCDpp)
   Ubiquinone-8 [cytosol] + D-Glucose [periplasm] + H2O [periplasm] => Ubiquinol-8 [cytosol] + D-Gluconate [periplasm] + H+ [periplasm]
   Genes: WP_008198662.1 or WP_008201550.1 or WP_008203192.1

3. NADPH Quinone Reductase (Ubiquinone-8) (NADPHQR2)
   H+ + NADPH + Ubiquinone-8 => NADP+ + Ubiquinol-8  (cytosol)
   Genes: WP_008201589.1

4. NAD transhydrogenase (NADTRHD), EC 1.6.1.3
   NAD+ + NADPH => NADH + NADP+  (cytosol)
   Genes: WP_008202591.1 and WP_008202594.1

5. Nitrite Reductase (NADH) (NTRIR2x), EC 1.7.1.4
   5 H+ + 3 NADH + Nitrite => 2 H2O + 3 NAD+ + Ammonium  (cytosol)
   Genes: WP_008197947.1 and WP_008197948.1

6. QRr
   H+ + NADPH + Ubiquinone => NADP+ + Ubiquinol  (cytosol)
   Genes: WP_008197861.1

7. NAD(P) transhydrogenase (THD2), EC 1.6.1.1
   NADH [cytosol] + NADP+ [cytosol] + 2 H+ [extracellular space] => 2 H+ [cytosol] + NAD+ [cytosol] + NADPH [cytosol]
   Genes: WP_008202591.1 and WP_008202594.1

8. NAD(P) transhydrogenase (periplasm) (THD2pp), EC 1.6.1.1
   NADH [cytosol] + NADP+ [cytosol] + 2 H+ [periplasm] => 2 H+ [cytosol] + NAD+ [cytosol] + NADPH [cytosol]
   Genes: WP_008202591.1 and WP_008202594.1

9. Trimethylamine N-oxide reductase (demethylmenaquinol 8) (TMAOR2e)
   2-Demethylmenaquinol 8 [cytosol] + H+ [extracellular space] + Trimethylamine N-oxide [extracellular space] => 2-Demethylmenaquinone 8 [cytosol] + H2O [extracellular space] + Trimethylamine [extracellular space]

10. Thioredoxin reductase (NADPH) (TRDR), EC 1.8.1.9
   H+ + NADPH + Oxidized thioredoxin => NADP+ + Reduced thioredoxin  (cytosol)
   Genes: WP_008197865.1 or WP_008199225.1 or WP_008199777.1 or WP_008200939.1 or WP_008202632.1 or WP_085946738.1 or (WP_008198754.1 and WP_008200939.1) or (WP_008199777.1 and WP_008200939.1)